One subsystem of AGORA2 Lactobacillus animalis ERR2221327, a genome-scale metabolic model of Lactobacillus animalis ERR2221327, version 2.01: 23 reactions and 14 genes.
Reactions are grouped by the subsystem they have in other AGORA2 strains.

1. Carbamoyl-Phosphate Synthase (Glutamine-Hydrolysing), EC 6.3.5.5
   2 ATP + L-glutamine + H2O + Bicarbonate → 2 ADP + Carbamoyl phosphate + L-glutamate + 2 H+ + phosphate  (cytoplasm)
   Genes: ERR2221327.contigs.RAST.CDS.1213 and ERR2221327.contigs.RAST.CDS.1212

2. aspartate carbamoyltransferase, EC 2.1.3.2
   L-aspartate + Carbamoyl phosphate → N-Carbamoyl-L-aspartate + H+ + phosphate  (cytoplasm)
   Genes: ERR2221327.contigs.RAST.CDS.1210

3. Dihydroorotase, EC 3.5.2.3
   (S)-dihydroorotate + H2O ⇌ N-Carbamoyl-L-aspartate + H+  (cytoplasm)
   Genes: ERR2221327.contigs.RAST.CDS.1211

4. CTP Synthase (Glutamine), EC 6.3.4.2
   ATP + L-glutamine + H2O + UTP → ADP + CTP + L-glutamate + 2 H+ + phosphate  (cytoplasm)
   Genes: ERR2221327.contigs.RAST.CDS.1025

5. dihydoorotic acid dehydrogenase (quinone8), EC 1.3.5.2
   (S)-dihydroorotate + Ubiquinone-8 → Orotate + Ubiquinol-8  (cytoplasm)
   Genes: ERR2221327.contigs.RAST.CDS.1214 and unknown gene

6. Orotidine-5-phosphate pyrophosphate phosphoribosyltransferase, EC 2.4.2.10
   Orotate + 5-Phospho-alpha-D-ribose 1-diphosphate → Orotidine 5-phosphate + Diphosphate  (cytoplasm)
   Genes: ERR2221327.contigs.RAST.CDS.1216

7. Orotidine-5-Phosphate Decarboxylase, EC 4.1.1.23
   H+ + Orotidine 5-phosphate → CO2 + UMP  (cytoplasm)
   Genes: ERR2221327.contigs.RAST.CDS.1215

8. dihydroorotic acid (menaquinone-8), EC 1.3.5.2
   (S)-dihydroorotate + Menaquinone 8 → Menaquinol 8 + Orotate  (cytoplasm)
   Genes: unknown gene and ERR2221327.contigs.RAST.CDS.1214

9. Uridine Kinase (ATP:Uridine), EC 2.7.1.213, 2.7.1.48
   ATP + Uridine → ADP + H+ + UMP  (cytoplasm)
   Genes: ERR2221327.contigs.RAST.CDS.1340

10. cytidine kinase (dCTP:Cytidine), EC 2.7.1.48
   Cytidine + dCTP → CMP + dCDP + H+  (cytoplasm)
   Genes: ERR2221327.contigs.RAST.CDS.1340

11. cytidine kinase (dUTP:Cytidine), EC 2.7.1.48
   Cytidine + dUTP → CMP + dUDP + H+  (cytoplasm)
   Genes: ERR2221327.contigs.RAST.CDS.1340

12. cytidine kinase (dATP:Cytidine), EC 2.7.1.48
   Cytidine + dATP → CMP + dADP + H+  (cytoplasm)
   Genes: ERR2221327.contigs.RAST.CDS.1340

13. cytidine kinase (dGTP:Cytidine), EC 2.7.1.48
   Cytidine + dGTP → CMP + dGDP + H+  (cytoplasm)
   Genes: ERR2221327.contigs.RAST.CDS.1340

14. cytidine kinase (dTTP:Cytidine), EC 2.7.1.48
   Cytidine + dTTP → CMP + dTDP + H+  (cytoplasm)
   Genes: ERR2221327.contigs.RAST.CDS.1340

15. uridine kinase (GTP:Uridine), EC 2.7.1.48
   GTP + Uridine → GDP + H+ + UMP  (cytoplasm)
   Genes: ERR2221327.contigs.RAST.CDS.1340

16. uridine kinase (ITP:Uridine), EC 2.7.1.48
   ITP(3-) + Uridine → H+ + IDP(3-) + UMP  (cytoplasm)
   Genes: ERR2221327.contigs.RAST.CDS.1340

17. uridine kinase (UTP:Uridine), EC 2.7.1.48
   Uridine + UTP → H+ + UDP + UMP  (cytoplasm)
   Genes: ERR2221327.contigs.RAST.CDS.1340

18. uridine kinase (dCTP:Uridine), EC 2.7.1.48
   dCTP + Uridine → dCDP + H+ + UMP  (cytoplasm)
   Genes: ERR2221327.contigs.RAST.CDS.1340

19. uridine kinase (dUTP:Uridine), EC 2.7.1.48
   dUTP + Uridine → dUDP + H+ + UMP  (cytoplasm)
   Genes: ERR2221327.contigs.RAST.CDS.1340

20. uridine kinase (dATP:Uridine), EC 2.7.1.48
   dATP + Uridine → dADP + H+ + UMP  (cytoplasm)
   Genes: ERR2221327.contigs.RAST.CDS.1340

21. uridine kinase (dGTP:Uridine), EC 2.7.1.48
   dGTP + Uridine → dGDP + H+ + UMP  (cytoplasm)
   Genes: ERR2221327.contigs.RAST.CDS.1340

22. uridine kinase (dTTP:Uridine), EC 2.7.1.48
   dTTP + Uridine → dTDP + H+ + UMP  (cytoplasm)
   Genes: ERR2221327.contigs.RAST.CDS.1340

23. yUMP synthetase, EC 4.2.1.70
   alpha-D-Ribose 5-phosphate + uracil ⇌ H2O + Pseudouridine 5-phosphate  (cytoplasm)
   Genes: (ERR2221327.contigs.RAST.CDS.651 and ERR2221327.contigs.RAST.CDS.734) or (ERR2221327.contigs.RAST.CDS.1207 and unknown gene and ERR2221327.contigs.RAST.CDS.1300 and unknown genes and ERR2221327.contigs.RAST.CDS.278)

Genes: ERR2221327.contigs.RAST.CDS.1210, ERR2221327.contigs.RAST.CDS.1213, ERR2221327.contigs.RAST.CDS.1212, ERR2221327.contigs.RAST.CDS.1025, ERR2221327.contigs.RAST.CDS.1214, ERR2221327.contigs.RAST.CDS.1211, ERR2221327.contigs.RAST.CDS.1215, ERR2221327.contigs.RAST.CDS.1216, ERR2221327.contigs.RAST.CDS.1340, ERR2221327.contigs.RAST.CDS.651, ERR2221327.contigs.RAST.CDS.734, ERR2221327.contigs.RAST.CDS.1207, ERR2221327.contigs.RAST.CDS.1300, ERR2221327.contigs.RAST.CDS.278

Subsystem: Pyrimidine synthesis